Organism: Lactuca sativa
Source: MapMan bin assignment (PLAZA 5.0)

Genes assigned to this bin (5):
Lsat_1_v5_gn_8_98921, Lsat_1_v5_gn_5_177220, Lsat_1_v5_gn_8_98901, Lsat_1_v5_gn_9_13380, Lsat_1_v5_gn_9_13340

MapMan bin: Cellular respiration > oxidative phosphorylation > cytochrome c reductase complex > component QCR8
Identifier: 2.4.3.7
Parent bin: Cellular respiration > oxidative phosphorylation > cytochrome c reductase complex
